L-tryptophan biosynthesis in Paracoccidioides lutzii

Class: Amino-acid biosynthesis. Proteins placed by automatic annotation (unreviewed entries).

Sub-pathway: L-tryptophan from chorismate
Step 4 of 5: indole-3-glycerol-phosphate synthase (EC 4.1.1.48); phosphoribosylanthranilate isomerase (EC 5.3.1.24); anthranilate synthase (EC 4.1.3.27). Genes: PAAG_08668 (C1HD27)
  1-(2-carboxyphenylamino)-1-deoxy-D-ribulose 5-phosphate + H(+) = (1S,2R)-1-C-(indol-3-yl)glycerol 3-phosphate + CO2 + H2O [RHEA:23476]
  N-(5-phospho-beta-D-ribosyl)anthranilate = 1-(2-carboxyphenylamino)-1-deoxy-D-ribulose 5-phosphate [RHEA:21540]
  chorismate + L-glutamine = anthranilate + pyruvate + L-glutamate + H(+) [RHEA:21732]
Step 5 of 5: tryptophan synthase (EC 4.2.1.20). Genes: PAAG_06289 (C1H5U4)
  (1S,2R)-1-C-(indol-3-yl)glycerol 3-phosphate + L-serine = D-glyceraldehyde 3-phosphate + L-tryptophan + H2O [RHEA:10532]

Not placed at a step:
Other members. Genes: PAAG_05005 (C1H2L2)
